Organism: Leucobacter luti. Proteins placed by automatic annotation (unreviewed entries).

Member: cytochrome-c oxidase (EC 7.1.1.9). Genes: EV139_2770 (A0A4Q7TK80), EDF62_1752 (A0A4V6PVP0)
  4 Fe(II)-[cytochrome c] + O2 + 8 H(+)(in) = 4 Fe(III)-[cytochrome c] + 2 H2O + 4 H(+)(out) [RHEA:11436]

Pathway: oxidative phosphorylation (energy metabolism) in Leucobacter luti.
